Organism: Thermanaerosceptrum fracticalcis DRI-13, genome GCF_000746025.2 (Clostridia); 9 of 12 orthologous groups of one pathway present.

- MetL1, Aspartate kinase (COG0527; EC 2.7.2.4): BR63_RS08935 (WP_051966057.1, 387 aa)
  L-aspartate + ATP = 4-phospho-L-aspartate + ADP
- Asd, Aspartate-semialdehyde dehydrogenase (COG0136; EC 1.2.1.11): BR63_RS04940 (WP_034419784.1, 340 aa), BR63_RS08940 (WP_034424234.1, 341 aa)
  L-aspartate 4-semialdehyde + phosphate + NADP(+) = 4-phospho-L-aspartate + NADPH + H(+)
- DapA, 4-hydroxy-tetrahydrodipicolinate synthase (COG0329; EC 4.3.3.7): BR63_RS09805 (WP_034421579.1, 297 aa), BR63_RS11175 (WP_034420204.1, 293 aa), BR63_RS13190 (WP_051965794.1, 296 aa)
  L-aspartate 4-semialdehyde + pyruvate = (2S,4S)-4-hydroxy-2,3,4,5-tetrahydrodipicolinate + H2O + H(+)
- DapB, 4-hydroxy-tetrahydrodipicolinate reductase (COG0289; EC 1.17.1.8): BR63_RS04945 (WP_034419783.1, 262 aa)
  (1) (S)-2,3,4,5-tetrahydrodipicolinate + NAD(+) + H2O = (2S,4S)-4-hydroxy-2,3,4,5-tetrahydrodipicolinate + NADH + H(+). (2) (S)-2,3,4,5-tetrahydrodipicolinate + NADP(+) + H2O = (2S,4S)-4-hydroxy-2,3,4,5-tetrahydrodipicolinate + NADPH + H(+)
- AbgB, N-acetyldiaminopimelate deacetylase (COG1473; EC 3.5.1.47): BR63_RS00175 (WP_051966097.1, 371 aa), BR63_RS08970 (WP_034422170.1, 400 aa), BR63_RS11505 (WP_034420320.1, 398 aa), BR63_RS15160 (WP_051965934.1, 397 aa), BR63_RS17985 (WP_034420535.1, 397 aa)
  N-acetyl-(2S,6S)-2,6-diaminopimelate + H2O = (2S,6S)-2,6-diaminopimelate + acetate
- DapF, Diaminopimelate epimerase (COG0253; EC 5.1.1.7): BR63_RS06640 (WP_034425163.1, 282 aa), BR63_RS07070 (WP_034422318.1, 286 aa)
  (2S,6S)-2,6-diaminopimelate = meso-2,6-diaminopimelate
- LysA, Diaminopimelate decarboxylase (COG0019; EC 4.1.1.20): BR63_RS12865 (WP_034426263.1, 417 aa)
  meso-2,6-diaminopimelate + H(+) = L-lysine + CO2
- ARO8, 2-aminoadipate aminotransferase (COG1167; EC 2.6.1.39): BR63_RS02045 (WP_034423388.1, 393 aa), BR63_RS08625 (WP_051965771.1, 410 aa), BR63_RS13115 (WP_243269985.1, 399 aa), BR63_RS14255 (WP_161781862.1, 470 aa)
  L-2-aminoadipate + 2-oxoglutarate = 2-oxoadipate + L-glutamate
- LysX, LysW-2-aminoadipate ligase (COG0189; EC 6.3.2.43): BR63_RS14165 (WP_034421305.1, 293 aa)
  [amino-group carrier protein]-C-terminal-L-glutamate + L-2-aminoadipate + ATP = [amino-group carrier protein]-C-terminal-N-(1,4-dicarboxybutan-1-yl)-L-glutamine + ADP + phosphate + H(+)
Not found in this genome: DapD (COG2171), Lys2b (COG3320), Saccharopine reductase (COG1748)

Pathway or system: Lysine biosynthesis.
